S-adenosyl-L-methionine biosynthesis in Lobosporangium transversale

Class: Amino-acid biosynthesis. Proteins placed by automatic annotation (unreviewed entries).

Sub-pathway: S-adenosyl-L-methionine from L-methionine
Step 1 of 1: methionine adenosyltransferase (EC 2.5.1.6). Genes: BCR41DRAFT_359699 (A0A1Y2GET5)
  L-methionine + ATP + H2O = S-adenosyl-L-methionine + phosphate + diphosphate [RHEA:21080]

Not placed at a step:
Other members. Genes: BCR41DRAFT_353153 (A0A1Y2GNL6)
